16S rRNA modification in Pelosinus fermentans JBW45

Genome GCF_000271665.2 (Negativicutes); 10 of 16 orthologous groups present.

- RsmA, 16S rRNA A1518 and A1519 N6-dimethyltransferase RsmA/KsgA/DIM1 (COG0030; EC 2.1.1.182): JBW_RS02485 (WP_007958764.1, 280 aa)
  adenosine(1518)/adenosine(1519) in 16S rRNA + 4 S-adenosyl-L-methionine = N(6)-dimethyladenosine(1518)/N(6)-dimethyladenosine(1519) in 16S rRNA + 4 S-adenosyl-L-homocysteine + 4 H(+)
- RsmB, 16S rRNA C967 or C1407 C5-methylase, RsmB/RsmF family (COG0144; EC 2.1.1.176): JBW_RS10355 (WP_007953038.1, 443 aa)
  cytidine(967) in 16S rRNA + S-adenosyl-L-methionine = 5-methylcytidine(967) in 16S rRNA + S-adenosyl-L-homocysteine + H(+)
- RsmD, 16S rRNA G966 N2-methylase RsmD (COG0742; EC 2.1.1.171): JBW_RS10480 (WP_007952987.1, 189 aa)
  guanosine(966) in 16S rRNA + S-adenosyl-L-methionine = N(2)-methylguanosine(966) in 16S rRNA + S-adenosyl-L-homocysteine + H(+)
- RsmE, 16S rRNA U1498 N3-methylase RsmE (COG1385; EC 2.1.1.193): JBW_RS09330 (WP_007954360.1, 244 aa)
  uridine(1498) in 16S rRNA + S-adenosyl-L-methionine = N(3)-methyluridine(1498) in 16S rRNA + S-adenosyl-L-homocysteine + H(+)
- RsmG, 16S rRNA G527 N7-methylase RsmG (COG0357; EC 2.1.1.170): JBW_RS23645 (WP_007954687.1, 238 aa)
  guanosine(527) in 16S rRNA + S-adenosyl-L-methionine = N(7)-methylguanosine(527) in 16S rRNA + S-adenosyl-L-homocysteine
- RmsH, 16S rRNA C1402 N4-methylase RsmH (COG0275; EC 2.1.1.199): JBW_RS10060 (WP_007953538.1, 312 aa), JBW_RS18745 (WP_007954169.1, 354 aa)
  cytidine(1402) in 16S rRNA + S-adenosyl-L-methionine = N(4)-methylcytidine(1402) in 16S rRNA + S-adenosyl-L-homocysteine + H(+)
- RsmI, 16S rRNA C1402 (ribose-2'-O) methylase RsmI (COG0313; EC 2.1.1.198): JBW_RS02455 (WP_007958756.1, 296 aa)
  cytidine(1402) in 16S rRNA + S-adenosyl-L-methionine = 2'-O-methylcytidine(1402) in 16S rRNA + S-adenosyl-L-homocysteine + H(+)
- RimM, 16S rRNA maturation factor RimM (COG0806): JBW_RS10620 (WP_007952940.1, 170 aa)
- RsuA, 16S rRNA U516 or 23S rRNA U2605 pseudouridylate synthase RsuA (COG1187; EC 5.4.99.19): JBW_RS11830 (WP_007953391.1, 240 aa)
  uridine(516) in 16S rRNA = pseudouridine(516) in 16S rRNA
- YbeY, 16S rRNA maturation RNase YbeY (COG0319): JBW_RS09390 (WP_007954341.1, 144 aa)
Not found in this genome: RsmC (COG2813), IMP4 (COG2136), Nop10 (COG2260), Tsr3 (COG2042), GAR1 (COG3277), RlmE (COG0293)
